Pathway: Cysteine and methionine metabolism - Rissa tridactyla (black-legged kittiwake)
KEGG pathway rtd00270
Organism: Rissa tridactyla (black-legged kittiwake) (Eukaryotes > Animals > Birds > other Neoaves)
Derived from the reference map by orthology, which does not show that the pathway is active here.
Class: Metabolism > Amino acid metabolism

Cysteine and methionine are sulfur-containing amino acids. Cysteine is synthesized from serine through different pathways in different organism groups. In bacteria and plants, cysteine is converted from serine (via acetylserine) by transfer of hydrogen sulfide. In animals, methionine-derived homocysteine is used as sulfur source and its condensation product with serine (cystathionine) is converted to cysteine. Cysteine is metabolized to pyruvate in multiple routes. Methionine is an essential amino acid, which animals cannot synthesize. In bacteria and plants, methionine is synthesized from aspartate. S-Adenosylmethionine (SAM), synthesized from methionine and ATP, is a methyl group donor in many important transfer reactions including DNA methylation for regulation of gene expression. SAM may also be used to regenerate methionine in the methionine salvage pathway.

Methionine degradation (module M00035, complete in this genome):
(1) L-Methionine => S-Adenosyl-L-methionine. Orthophosphate + Diphosphate + S-Adenosyl-L-methionine <=> ATP + L-Methionine + H2O (R00177, EC 2.5.1.6). Catalysed by S-adenosylmethionine synthetase: 128902995, MAT2B (128916067), MAT1A (128910885), MAT2A (128900047).
(2) S-Adenosyl-L-methionine => S-Adenosyl-L-homocysteine. S-Adenosyl-L-methionine + DNA cytosine <=> S-Adenosyl-L-homocysteine + 5-Methylcytosine in DNA (R04858, EC 2.1.1.37). Catalysed by DNA (cytosine-5)-methyltransferase 3: DNMT3A (128907401); DNA (cytosine-5)-methyltransferase 3B: DNMT3B (128916804).
(3) S-Adenosyl-L-homocysteine => L-Homocysteine. S-Adenosyl-L-homocysteine + H2O <=> Adenosine + L-Homocysteine (R00192, EC 3.13.2.1). Catalysed by adenosylhomocysteinase: AHCYL1 (128900381), AHCYL2 (128909260), AHCY (128916516).
(4) L-Serine + L-Homocysteine => L-Cystathionine. L-Serine + L-Homocysteine <=> L-Cystathionine + H2O (R01290, EC 4.2.1.22). Catalysed by cystathionine beta-synthase: 128903858, 128905615.

Methionine salvage pathway (module M00034, partly present):
(1) L-Methionine => S-Adenosyl-L-methionine. Reaction R00177 (128902995, MAT2B, MAT1A, MAT2A), as in step 1 of module M00035.
(2) S-Adenosyl-L-methionine => S-Adenosylmethioninamine. S-Adenosyl-L-methionine + H+ <=> S-Adenosylmethioninamine + CO2 (R00178, EC 4.1.1.50). Catalysed by S-adenosylmethionine decarboxylase: AMD1 (128906753).
(3) S-Adenosylmethioninamine => 5'-Methylthioadenosine. S-Adenosylmethioninamine + Putrescine <=> 5'-Methylthioadenosine + Spermidine (R01920, EC 2.5.1.16). Catalysed by spermidine synthase: SRM (128918385).
(4) 5'-Methylthioadenosine => 5-Methylthio-D-ribose. Reaction R01401. No gene is listed for this step.
(5) 5-Methylthio-D-ribose => S-Methyl-5-thio-D-ribose 1-phosphate. Reaction R04143. No gene is listed for this step.
* Alternative to steps 4-5: 5'-Methylthioadenosine => S-Methyl-5-thio-D-ribose 1-phosphate. 5'-Methylthioadenosine + Orthophosphate <=> Adenine + S-Methyl-5-thio-D-ribose 1-phosphate (R01402, EC 2.4.2.28). Catalysed by 5'-methylthioadenosine phosphorylase: MTAP (128902634); purine-nucleoside/S-methyl-5'-thioadenosine phosphorylase / adenosine deaminase: LACC1 (128904120).
(6) S-Methyl-5-thio-D-ribose 1-phosphate => S-Methyl-5-thio-D-ribulose 1-phosphate. Reaction R04420. No gene is listed for this step.
(7) S-Methyl-5-thio-D-ribulose 1-phosphate => 2,3-Diketo-5-methylthiopentyl-1-phosphate. S-Methyl-5-thio-D-ribulose 1-phosphate <=> 2,3-Diketo-5-methylthiopentyl-1-phosphate + H2O (R07392, EC 4.2.1.109). Catalysed by methylthioribulose-1-phosphate dehydratase: APIP (128909437).
(8) 2,3-Diketo-5-methylthiopentyl-1-phosphate => 2-Hydroxy-3-keto-5-methylthiopentenyl-1-phosphate. Reaction R07393. No gene is listed for this step.
(9) 2-Hydroxy-3-keto-5-methylthiopentenyl-1-phosphate => 1,2-Dihydroxy-5-(methylthio)pent-1-en-3-one. Reaction R07394. No gene is listed for this step.
* Alternative to steps 8-9: 2,3-Diketo-5-methylthiopentyl-1-phosphate => 1,2-Dihydroxy-5-(methylthio)pent-1-en-3-one. 2,3-Diketo-5-methylthiopentyl-1-phosphate + H2O <=> 1,2-Dihydroxy-5-(methylthio)pent-1-en-3-one + Orthophosphate (R07395, EC 3.1.3.77). Catalysed by enolase-phosphatase E1: ENOPH1 (128909900).
(10) 1,2-Dihydroxy-5-(methylthio)pent-1-en-3-one => 4-Methylthio-2-oxobutanoic acid. 1,2-Dihydroxy-5-(methylthio)pent-1-en-3-one + Oxygen <=> 4-Methylthio-2-oxobutanoic acid + Formate (R07364, EC 1.13.11.54). Catalysed by 1,2-dihydroxy-3-keto-5-methylthiopentene dioxygenase: ADI1 (128906635).
(11) 4-Methylthio-2-oxobutanoic acid => L-Methionine. 4-Methylthio-2-oxobutanoic acid + L-Glutamate <=> L-Methionine + 2-Oxoglutarate (R07396, EC 2.6.1.5). Catalysed by tyrosine aminotransferase: TAT (128908326).

Further reactions:
* L-Cystathionine => L-Homocysteine. L-Cystathionine + H2O <=> L-Homocysteine + Ammonia + Pyruvate (R01286, EC 4.4.1.13). Catalysed by kynurenine---oxoglutarate transaminase / cysteine-S-conjugate beta-lyase / glutamine---phenylpyruvate transaminase: KYAT3 (128913649), KYAT1 (128917383).
* L-Homocysteine => L-Methionine. 5-Methyltetrahydrofolate + L-Homocysteine <=> Tetrahydrofolate + L-Methionine (R00946, EC 2.1.1.13). Catalysed by 5-methyltetrahydrofolate--homocysteine methyltransferase: MTR (128906980).
* L-Cystathionine <=> L-Cysteine. L-Cystathionine + H2O <=> L-Cysteine + Ammonia + 2-Oxobutanoate (R01001, EC 4.4.1.1). Catalysed by cystathionine gamma-lyase: CTH (128913871).
* 4-Methylthio-2-oxobutanoic acid => L-Methionine. L-Methionine + H2O + Oxygen <=> 4-Methylthio-2-oxobutanoic acid + Ammonia + Hydrogen peroxide (R00648, EC 1.4.3.2). Catalysed by L-amino-acid oxidase: IL4I1 (128901647).
* S-Adenosyl-L-methionine => S-Adenosyl-L-homocysteine. S-Adenosyl-L-methionine + Glycine <=> S-Adenosyl-L-homocysteine + Sarcosine (R00367, EC 2.1.1.20). Catalysed by glycine N-methyltransferase: GNMT (128906809).
* S-Adenosylmethioninamine => 5'-Methylthioadenosine. S-Adenosylmethioninamine + Spermidine <=> 5'-Methylthioadenosine + Spermine (R02869, EC 2.5.1.22). Catalysed by spermine synthase: SMS (128917229).
* 1,2-Dihydroxy-5-(methylthio)pent-1-en-3-one => 3-(Methylthio)propanoate. 1,2-Dihydroxy-5-(methylthio)pent-1-en-3-one + Oxygen <=> 3-(Methylthio)propanoate + Formate + CO (R07363, EC 1.13.11.53). Catalysed by 1,2-dihydroxy-3-keto-5-methylthiopentene dioxygenase: ADI1.
* L-Homocysteine => L-Methionine. Betaine + L-Homocysteine <=> N,N-Dimethylglycine + L-Methionine (R02821, EC 2.1.1.5). Catalysed by betaine-homocysteine S-methyltransferase: 128902458.
* 2-Oxobutanoate <=> (S)-2-Aminobutanoate. (S)-2-Aminobutanoate + 2-Oxoglutarate <=> 2-Oxobutanoate + L-Glutamate (R10991, EC 2.6.1.42). Catalysed by branched-chain amino acid aminotransferase: 128903231, BCAT1 (128916559).
* (S)-2-Aminobutanoate => gamma-L-Glutamyl-L-2-aminobutyrate. ATP + L-Glutamate + (S)-2-Aminobutanoate <=> ADP + Orthophosphate + gamma-L-Glutamyl-L-2-aminobutyrate (R10993, EC 6.3.2.2). Catalysed by glutamate---cysteine ligase catalytic subunit: GCLC (128906625); glutamate---cysteine ligase regulatory subunit: GCLM (128913853).
* gamma-L-Glutamyl-L-2-aminobutyrate => Ophthalmate. ATP + gamma-L-Glutamyl-L-2-aminobutyrate + Glycine <=> ADP + Orthophosphate + Ophthalmate (R10994, EC 6.3.2.3). Catalysed by glutathione synthase: GSS (128916481).
* 2-Oxobutanoate <=> (S)-2-Aminobutanoate. L-Alanine + 2-Oxobutanoate <=> Pyruvate + (S)-2-Aminobutanoate (R10992, EC 2.6.1.44). Catalysed by alanine-glyoxylate transaminase / (R)-3-amino-2-methylpropionate-pyruvate transaminase: AGXT2 (128902489).
* L-Cysteine <=> Pyruvate. L-Cysteine + H2O <=> Hydrogen sulfide + Pyruvate + Ammonia (R00782, EC 4.4.1.1, 4.4.1.13). Catalysed by kynurenine---oxoglutarate transaminase / cysteine-S-conjugate beta-lyase / glutamine---phenylpyruvate transaminase: KYAT3, KYAT1; cystathionine gamma-lyase: CTH.
* L-Cysteine => 3-Sulfino-L-alanine. L-Cysteine + Oxygen <=> 3-Sulfino-L-alanine (R00893, EC 1.13.11.20). Catalysed by cysteine dioxygenase: CDO1 (128903059).
* 3-Sulfino-L-alanine => 3-Sulfinylpyruvate. 3-Sulfino-L-alanine + 2-Oxoglutarate <=> 3-Sulfinylpyruvate + L-Glutamate (R02619, EC 2.6.1.1). Catalysed by aspartate aminotransferase, cytoplasmic: GOT1 (128911685); aspartate aminotransferase, mitochondrial: GOT2 (128909043).
* Mercaptopyruvate => 3-Mercaptolactate. 3-Mercaptolactate + NAD+ <=> Mercaptopyruvate + NADH + H+ (R03104, EC 1.1.1.27). Catalysed by L-lactate dehydrogenase: LDHA (128908348), LDHB (128904063).
* Mercaptopyruvate => Pyruvate. Mercaptopyruvate + Thioredoxin <=> Hydrogen sulfide + Pyruvate + Thioredoxin disulfide (R03105, EC 2.8.1.2). Catalysed by thiosulfate/3-mercaptopyruvate sulfurtransferase: 128907087, TST (128907117).
* L-Cysteine <=> Mercaptopyruvate. L-Cysteine + 2-Oxoglutarate <=> Mercaptopyruvate + Glutamate (R00896, EC 2.6.1.1). Catalysed by aspartate aminotransferase, cytoplasmic: GOT1; aspartate aminotransferase, mitochondrial: GOT2.
* L-Cysteate <=> 3-Sulfopyruvate. L-Cysteate + 2-Oxoglutarate <=> 3-Sulfopyruvate + L-Glutamate (R02433, EC 2.6.1.1). Catalysed by aspartate aminotransferase, cytoplasmic: GOT1; aspartate aminotransferase, mitochondrial: GOT2.
* L-Cystine => Thiocysteine. L-Cystine + H2O <=> Pyruvate + Ammonia + Thiocysteine (R02408, EC 4.4.1.1, 4.4.1.13). Catalysed by kynurenine---oxoglutarate transaminase / cysteine-S-conjugate beta-lyase / glutamine---phenylpyruvate transaminase: KYAT3, KYAT1; cystathionine gamma-lyase: CTH.
* L-Serine => Dehydroalanine. L-Serine <=> Dehydroalanine + H2O (R00590, EC 4.3.1.17). Catalysed by L-serine/L-threonine ammonia-lyase: SDSL (128917118).
* O-Phospho-L-serine <=> 3-Phosphonooxypyruvate. O-Phospho-L-serine + 2-Oxoglutarate <=> 3-Phosphonooxypyruvate + L-Glutamate (R04173, EC 2.6.1.52). Catalysed by phosphoserine aminotransferase: PSAT1 (128902837).
* 3-Phosphonooxypyruvate <=> 3-Phospho-D-glycerate. 3-Phospho-D-glycerate + NAD+ <=> 3-Phosphonooxypyruvate + NADH + H+ (R01513, EC 1.1.1.95). Catalysed by D-3-phosphoglycerate dehydrogenase / 2-oxoglutarate reductase: PHGDH (128914366).
* (2R)-3-Sulfolactate <=> 3-Sulfopyruvate. (2R)-3-Sulfolactate + NAD+ <=> 3-Sulfopyruvate + NADH + H+ (R07136, EC 1.1.1.37). Catalysed by malate dehydrogenase: MDH1 (128906708); malate dehydrogenase: MDH2 (128912881).

Compounds on the reference map, across all species:
S-Adenosyl-L-methionine; S-Adenosyl-L-homocysteine; Pyruvate; L-Alanine; L-Aspartate; Glutathione; Sulfate; L-Serine; L-Methionine; Sulfite; L-Cysteine; 2-Oxobutanoate; L-Homocysteine; 5'-Methylthioadenosine; 3-Phospho-D-glycerate; L-Homoserine; Hydrogen sulfide; Methanethiol; L-Aspartate 4-semialdehyde; L-Cystine; L-Cysteate; 3-Sulfino-L-alanine; D-Cysteine; Mercaptopyruvate; O-Acetyl-L-serine; O-Phospho-L-serine; O-Acetyl-L-homoserine; O-Phospho-L-homoserine; O-Succinyl-L-homoserine; S-Adenosylmethioninamine; 4-Methylthio-2-oxobutanoic acid; 1-Aminocyclopropane-1-carboxylate; L-Homocystine; Thiocysteine; Dehydroalanine; L-Cystathionine; (S)-2-Aminobutanoate; L-Methionine S-oxide; 4-Phospho-L-aspartate; 5-Methylthio-D-ribose; N-Formylmethionine; 3-Phosphonooxypyruvate; S-Inosyl-L-homocysteine; S-Ribosyl-L-homocysteine; S-Methyl-5-thio-D-ribose 1-phosphate; S-Methyl-5-thio-D-ribulose 1-phosphate; Nicotianamine; Aminoacyl-L-methionine; S-Glutathionyl-L-cysteine; 3-Sulfinylpyruvate; 3-Sulfopyruvate; 3-Mercaptolactate; S-Sulfo-L-cysteine; Ethylene; 3-(Methylthio)propanoate; Sulfur dioxide; 1-Deoxy-D-xylulose 5-phosphate; HSO3-; (S)-3-Sulfolactate; (2R)-3-Sulfolactate; 1,2-Dihydroxy-5-(methylthio)pent-1-en-3-one; 2,3-Diketo-5-methylthiopentyl-1-phosphate; 2-Hydroxy-3-keto-5-methylthiopentenyl-1-phosphate; N-Acyl-L-homoserine lactone; 5'-S-Methyl-5'-thioinosine; gamma-L-Glutamyl-L-2-aminobutyrate; Ophthalmate; S-Methyl-1-thio-D-xylulose 5-phosphate

Modules complete in this genome:
* Methionine degradation (M00035)
* Cysteine biosynthesis, homocysteine + serine => cysteine (M00338)

Related pathways:
* Glycolysis / Gluconeogenesis; Alanine, aspartate and glutamate metabolism; Glycine, serine and threonine metabolism; Valine, leucine and isoleucine biosynthesis; Taurine and hypotaurine metabolism; Glutathione metabolism; Pyruvate metabolism; Propanoate metabolism; Pantothenate and CoA biosynthesis; Terpenoid backbone biosynthesis; Sulfur metabolism
